# Cell division > cell cycle organisation > chromosome segregation > kinetochore proteins > NDC80 outer kinetochore complex > component SPC25

Organism: Marchantia polymorpha
Source: MapMan bin assignment (MapMan store resource 538)

Genes assigned to this bin (1):
- mapoly0029s0121

Identifier: 13.2.3.3.2.3
Parent bin: Cell division > cell cycle organisation > chromosome segregation > kinetochore proteins > NDC80 outer kinetochore complex
